# Protein modification > lipidation > Cys-linked S-acylation

Organism: Trochodendron aralioides
Source: MapMan bin assignment (PLAZA 5.0)

Protein modification > lipidation > Cys-linked S-acylation > protein S-acyltransferase (5):
TAR628G0134, TAR383G0696, TAR625G0169, TAR170G0002, TAR677G0001

Identifier: 18.3.3
Parent bin: Protein modification > lipidation
Child terms with annotated genes: Protein modification > lipidation > Cys-linked S-acylation > protein S-acyltransferase (5)
